Organism: Fragaria vesca
Source: MapMan bin assignment (PLAZA 5.0)

Genes assigned to this bin (3):
- FvH4_6g25410
- FvH4_6g02470
- FvH4_7g03520

MapMan bin: External stimuli response > pathogen > defense mechanisms > WRKY33-dependent plant immunity > WRKY33-activating protein (SIB)
Identifier: 26.9.3.3.2
Parent bin: External stimuli response > pathogen > defense mechanisms > WRKY33-dependent plant immunity
